MapMan bin: Chromatin organisation > post-translational histone modification > histone deacetylation > HD1 histone deacetylase family > class-I histone deacetylase activities > SNL-HDA19 histone deacetylase complex > deacetylase component HDA19
Species: Brassica napus
Database: MapMan bin assignment (PLAZA 5.0)
Identifier: 12.3.2.1.1.2.1
Parent bin: Chromatin organisation > post-translational histone modification > histone deacetylation > HD1 histone deacetylase family > class-I histone deacetylase activities > SNL-HDA19 histone deacetylase complex

Genes assigned to this bin (6):
- A01p40790
- A06p29840
- A09p08110
- BNapus_Darmor_BZH_scaffold_78p00920
- C03p63520
- C09p09170
